interleukin-3 signaling pathway
Rattus rattus, Rat Genome Database Pathway Ontology annotations

Interleukin-3 signaling plays important roles in the function of hematopoietic cells.

Identifier: PW:0000968
Synonyms: Il-3 signaling pathway
Parent terms: is a interleukin-3/interleukin-5/GM-CSF mediated signaling pathway
Evidence codes: ISO sequence orthology

Genes annotated directly: ISO from PID (23):
- Bcl2l1 (BCL2 like 1)
- Cebpb (CCAAT enhancer binding protein beta)
- Cish (cytokine inducible SH2 containing protein)
- Cnksr1 (connector enhancer of kinase suppressor of Ras 1)
- Gab2 (GRB2 associated binding protein 2)
- Grb2 (growth factor receptor bound protein 2)
- Hdac1 (histone deacetylase 1)
- Id1 (inhibitor of DNA binding 1, HLH protein)
- Il3ra (interleukin 3 receptor subunit alpha)
- Inpp5d (inositol polyphosphate-5-phosphatase D)
- Jak2 (Janus kinase 2)
- Osm (oncostatin M)
- Pik3ca (phosphatidylinositol-4,5-bisphosphate 3-kinase catalytic subunit alpha)
- Pik3r1 (phosphoinositide-3-kinase regulatory subunit 1)
- Pim1 (Pim-1 proto-oncogene, serine/threonine kinase)
- Prkaca (protein kinase cAMP-activated catalytic subunit alpha)
- Prkacb (protein kinase cAMP-activated catalytic subunit beta)
- Ptpn11 (protein tyrosine phosphatase non-receptor type 11)
- Shc1 (SHC adaptor protein 1)
- Srp9 (signal recognition particle 9)
- Stat5b (signal transducer and activator of transcription 5B)
- Ywhag (tyrosine 3-monooxygenase/tryptophan 5-monooxygenase activation protein gamma)
- Ywhaz (tyrosine 3-monooxygenase/tryptophan 5-monooxygenase activation protein zeta)
